AGORA2 Leptotrichia goodfellowii F0264: Citric acid cycle
Organism: Leptotrichia goodfellowii F0264
15 reactions and 1 gene.
Reactions are grouped by the subsystem they have in other AGORA2 strains.

1. aconitase (half-reaction A, Citrate hydro-lyase), EC 4.2.1.3
   Citrate <=> cis-Aconitate + H2O  (cytoplasm)

2. aconitase (half-reaction B, Isocitrate hydro-lyase), EC 4.2.1.3
   cis-Aconitate + H2O <=> Isocitrate  (cytoplasm)

3. isocitrate dehydrogenase NAD, EC 1.1.1.41
   Isocitrate + NAD+ <=> 2-Oxoglutarate + CO2 + NADH  (cytoplasm)

4. isocitrate dehydrogenase (NADP), EC 1.1.1.42
   Isocitrate + NADP+ <=> 2-Oxoglutarate + CO2 + NADPH  (cytoplasm)

5. Oxaloacetate synthase, reversible, EC 2.3.3.1, 2.3.3.3, 4.1.3.7
   Citrate + CoA + H+ <=> Acetyl-CoA + H2O + Oxaloacetate  (cytoplasm)

6. Malate Dehydrogenase, EC 1.1.1.299, 1.1.1.37
   L-malate + NAD+ <=> H+ + NADH + Oxaloacetate  (cytoplasm)

7. phosphoenolpyruvate carboxykinase, EC 4.1.1.49
   ATP + Oxaloacetate => ADP + CO2 + Phosphoenolpyruvate  (cytoplasm)

8. succinate dehyrdogenase, EC 1.3.99.1
   FADH2 + Ubiquinone-8 <=> FAD + Ubiquinol-8  (cytoplasm)

9. fumarate reductase, EC 1.3.99.1
   Fumarate + Menaquinol 8 => Menaquinone 8 + Succinate  (cytoplasm)

10. succinate dehydrogenase, EC 1.3.5.2
   FAD + Succinate <=> FADH2 + Fumarate  (cytoplasm)

11. fumarate reductase, EC 1.3.99.1
   2-Demethylmenaquinol 8 + Fumarate => 2-Demethylmenaquinone 8 + Succinate  (cytoplasm)

12. succinate dehydrogenase (irreversible), EC 1.3.5.2
   Ubiquinone-8 + Succinate => Fumarate + Ubiquinol-8  (cytoplasm)

13. fumarate reductase, EC 1.3.99.1
   Fumarate + Ubiquinol-8 => Ubiquinone-8 + Succinate  (cytoplasm)

14. Fumarase, EC 4.2.1.2
   Fumarate + H2O <=> L-malate  (cytoplasm)

15. malic enzyme (NAD), EC 1.1.1.38
   L-malate + NAD+ => CO2 + NADH + Pyruvate  (cytoplasm)
   Genes: HMPREF0554_RS08810